A KEGG organism pathway
Organism: Phreatobacter aquaticus (Prokaryotes > Bacteria > Alphaproteobacteria > Phreatobacter)
Derived from the reference map by orthology, which does not show that the pathway is active here.
Only part of this genome's gene assignments is listed here.

## Reaction sequence 1
(1) L-Aspartate => 4-Phospho-L-aspartate. ATP + L-Aspartate <=> ADP + 4-Phospho-L-aspartate (R00480, EC 2.7.2.4). Catalysed by aspartate kinase: E8L99_03885.
(2) 4-Phospho-L-aspartate => L-Aspartate 4-semialdehyde. L-Aspartate 4-semialdehyde + Orthophosphate + NADP+ <=> 4-Phospho-L-aspartate + NADPH + H+ (R02291, EC 1.2.1.11). Catalysed by aspartate-semialdehyde dehydrogenase: E8L99_04240.
(3) L-Aspartate 4-semialdehyde <=> L-Homoserine. L-Homoserine + NAD+ <=> L-Aspartate 4-semialdehyde + NADH + H+ (R01773, EC 1.1.1.3). Catalysed by homoserine dehydrogenase: E8L99_18565. Alternatively: L-Homoserine + NADP+ <=> L-Aspartate 4-semialdehyde + NADPH + H+ (R01775, EC 1.1.1.3). Catalysed by homoserine dehydrogenase: E8L99_18565.
(4) L-Homoserine => O-Phospho-L-homoserine. ATP + L-Homoserine <=> ADP + O-Phospho-L-homoserine (R01771, EC 2.7.1.39). Catalysed by homoserine kinase type II: E8L99_22745.
(5) O-Phospho-L-homoserine => L-Threonine. O-Phospho-L-homoserine + H2O <=> L-Threonine + Orthophosphate (R01466, EC 4.2.3.1). Catalysed by threonine synthase: E8L99_11985.

## Reaction sequence 2
(1) 3-Phospho-D-glycerate <=> 3-Phosphonooxypyruvate. 3-Phospho-D-glycerate + NAD+ <=> 3-Phosphonooxypyruvate + NADH + H+ (R01513, EC 1.1.1.95). Catalysed by D-3-phosphoglycerate dehydrogenase / 2-oxoglutarate reductase: serA (E8L99_00380), E8L99_03475, E8L99_23060.
(2) 3-Phosphonooxypyruvate <=> O-Phospho-L-serine. O-Phospho-L-serine + 2-Oxoglutarate <=> 3-Phosphonooxypyruvate + L-Glutamate (R04173, EC 2.6.1.52). Catalysed by phosphoserine aminotransferase: E8L99_23065.
(3) O-Phospho-L-serine => L-Serine. O-Phospho-L-serine + H2O <=> L-Serine + Orthophosphate (R00582, EC 3.1.3.3). Catalysed by phosphoserine phosphatase: serB (E8L99_13825).

## Reaction sequence 3
(1) Glycine + Lipoylprotein <=> [Protein]-S8-aminomethyldihydrolipoyllysine + CO2 (R03425, EC 1.4.4.2). Catalysed by glycine cleavage system P protein (glycine dehydrogenase) subunit 1: E8L99_13455; glycine cleavage system P protein (glycine dehydrogenase) subunit 2: E8L99_13460.
(2) [Protein]-S8-aminomethyldihydrolipoyllysine + Tetrahydrofolate <=> Dihydrolipoylprotein + 5,10-Methylenetetrahydrofolate + Ammonia (R04125, EC 2.1.2.10). Catalysed by glycine cleavage system T protein (aminomethyltransferase): gcvT (E8L99_13445).
(3) Dihydrolipoylprotein => Lipoylprotein. Dihydrolipoylprotein + NAD+ <=> Lipoylprotein + NADH + H+ (R03815, EC 1.8.1.4). Catalysed by dihydrolipoyl dehydrogenase: E8L99_10965, lpdA (E8L99_17490).
(4) From the substrate of step 2: Glycine + Tetrahydrofolate => Ammonia + 5,10-Methylenetetrahydrofolate. Glycine + Tetrahydrofolate + NAD+ <=> 5,10-Methylenetetrahydrofolate + Ammonia + CO2 + NADH + H+ (R01221, EC 1.4.1.27). Catalysed by glycine cleavage system P protein (glycine dehydrogenase) subunit 1: E8L99_13455; glycine cleavage system P protein (glycine dehydrogenase) subunit 2: E8L99_13460; dihydrolipoyl dehydrogenase: E8L99_10965, lpdA; glycine cleavage system T protein (aminomethyltransferase): gcvT; glycine cleavage system H protein: gcvH (E8L99_13450).

## Reaction sequence 4 (genes listed for only part of it)
(1) Betaine => N,N-Dimethylglycine. Reaction R13016.
(2) N,N-Dimethylglycine => Sarcosine. Reaction R01564 or R01565 or R13028.
(3) Sarcosine => Glycine. Sarcosine + H2O + Oxygen <=> Glycine + Formaldehyde + Hydrogen peroxide (R00610, EC 1.5.3.1). Catalysed by sarcosine oxidase: solA (E8L99_13940).
(4) Glycine <=> L-Serine. 5,10-Methylenetetrahydrofolate + Glycine + H2O <=> Tetrahydrofolate + L-Serine (R00945, EC 2.1.2.1). Catalysed by glycine hydroxymethyltransferase: E8L99_14280.
(5) L-Serine => Pyruvate. L-Serine <=> Pyruvate + Ammonia (R00220, EC 4.3.1.19). Catalysed by threonine dehydratase: E8L99_05100, E8L99_14225, E8L99_21320.

## Further reactions
- L-Threonine <=> Glycine. L-Threonine <=> Glycine + Acetaldehyde (R00751, EC 4.1.2.48). Catalysed by threonine aldolase: E8L99_00745.
- Aminoacetone => Methylglyoxal. Aminoacetone + H2O + Oxygen <=> Methylglyoxal + Ammonia + Hydrogen peroxide (R02529, EC 1.4.3.21). Catalysed by primary-amine oxidase: E8L99_01560.
- Glycine <=> Glyoxylate. Glycine + 2-Oxoglutarate <=> Glyoxylate + L-Glutamate (R00372, EC 2.6.1.44). Catalysed by alanine-glyoxylate transaminase / serine-glyoxylate transaminase / serine-pyruvate transaminase: E8L99_12595, E8L99_12835.
- Glycine => 5-Aminolevulinate. Succinyl-CoA + Glycine <=> 5-Aminolevulinate + CoA + CO2 (R00830, EC 2.3.1.37). Catalysed by 5-aminolevulinate synthase: hemA (E8L99_05885).
- Glycine <=> L-Allothreonine. L-Allothreonine <=> Glycine + Acetaldehyde (R06171, EC 4.1.2.48). Catalysed by threonine aldolase: E8L99_00745.
- L-Threonine => 2-Oxobutanoate. L-Threonine <=> 2-Oxobutanoate + Ammonia (R00996, EC 4.3.1.19). Catalysed by threonine dehydratase: E8L99_05100, E8L99_14225, E8L99_21320.
- L-Serine <=> Hydroxypyruvate. L-Serine + Pyruvate <=> Hydroxypyruvate + L-Alanine (R00585, EC 2.6.1.51). Catalysed by alanine-glyoxylate transaminase / serine-glyoxylate transaminase / serine-pyruvate transaminase: E8L99_12595, E8L99_12835.
- L-Serine <=> Glycine. L-Serine + Glyoxylate <=> Hydroxypyruvate + Glycine (R00588, EC 2.6.1.45). Catalysed by alanine-glyoxylate transaminase / serine-glyoxylate transaminase / serine-pyruvate transaminase: E8L99_12595, E8L99_12835.
- L-Serine => Phosphatidylserine. CDP-diacylglycerol + L-Serine <=> CMP + Phosphatidylserine (R01800, EC 2.7.8.8). Catalysed by CDP-diacylglycerol---serine O-phosphatidyltransferase: pssA (E8L99_16730).
- L-Serine => L-Tryptophan. L-Serine + Indoleglycerol phosphate <=> L-Tryptophan + D-Glyceraldehyde 3-phosphate + H2O (R02722, EC 4.2.1.20). Catalysed by tryptophan synthase alpha chain: E8L99_13650; tryptophan synthase beta chain: trpB (E8L99_13655).
- D-Glycerate <=> Hydroxypyruvate. D-Glycerate + NAD+ <=> Hydroxypyruvate + NADH + H+ (R01388, EC 1.1.1.81). Catalysed by glyoxylate/hydroxypyruvate reductase: E8L99_01525, E8L99_08830.
- D-Glycerate <=> Hydroxypyruvate. D-Glycerate + NADP+ <=> Hydroxypyruvate + NADPH + H+ (R01392, EC 1.1.1.79, 1.1.1.81). Catalysed by glyoxylate/hydroxypyruvate reductase: E8L99_01525, E8L99_08830.
- D-Glycerate => 2-Phospho-D-glycerate. D-Glycerate + ATP <=> 2-Phospho-D-glycerate + ADP (R08572, EC 2.7.1.165). Catalysed by glycerate 2-kinase: E8L99_08325.
- 2-Phospho-D-glycerate <=> 3-Phospho-D-glycerate (R01518, EC 5.4.2.11). Catalysed by 2,3-bisphosphoglycerate-dependent phosphoglycerate mutase: E8L99_02460; 2,3-bisphosphoglycerate-dependent phosphoglycerate mutase: E8L99_12455.

The pathway described above: Glycine, serine and threonine metabolism - Phreatobacter aquaticus
KEGG pathway paqt00260
Class: Metabolism > Amino acid metabolism

## Modules complete in this genome
- Serine biosynthesis, glycerate-3P => serine (M00020)
- Threonine biosynthesis, aspartate => homoserine => threonine (M00018)
- Glycine cleavage system (M00621)
